Ascorbate and aldarate metabolism - Trachemys scripta elegans (red-eared slider)
KEGG pathway tst00053
Organism: Trachemys scripta elegans (red-eared slider) (Eukaryotes > Animals > Reptiles > Testudines)
Derived from the reference map by orthology, which does not show that the pathway is active here.
Class: Metabolism > Carbohydrate metabolism

Ascorbate biosynthesis, animals, glucose-1P => ascorbate (module M00129, complete in this genome):
1. D-Glucose 1-phosphate => UDP-glucose. UTP + D-Glucose 1-phosphate <=> Diphosphate + UDP-glucose (R00289, EC 2.7.7.9). Catalysed by UTP--glucose-1-phosphate uridylyltransferase: UGP2 (117874264).
2. UDP-glucose => UDP-glucuronate. UDP-glucose + H2O + 2 NAD+ <=> UDP-glucuronate + 2 NADH + 2 H+ (R00286, EC 1.1.1.22). Catalysed by UDPglucose 6-dehydrogenase: UGDH (117877972).
3. UDP-glucuronate <=> beta-D-Glucuronoside. UDP-glucuronate + ROH <=> UDP + beta-D-Glucuronoside (R01383, EC 2.4.1.17). Catalysed by glucuronosyltransferase: 117878009, 117884789.
4. beta-D-Glucuronoside => D-Glucuronate. H2O + beta-D-Glucuronoside <=> D-Glucuronate + Alcohol (R01478, EC 3.2.1.31). Catalysed by beta-glucuronidase: GUSB (117867506); klotho: KL (117871051).
5. D-Glucuronate <=> L-Gulonate. L-Gulonate + NADP+ <=> D-Glucuronate + NADPH + H+ (R01481, EC 1.1.1.2). Catalysed by alcohol dehydrogenase (NADP+): AKR1A1 (117881801).
6. L-Gulonate <=> L-Gulono-1,4-lactone. L-Gulono-1,4-lactone + H2O <=> L-Gulonate (R02933, EC 3.1.1.17). Catalysed by gluconolactonase: 117870589, 117870611.
7. L-Gulono-1,4-lactone => Ascorbate. L-Gulono-1,4-lactone + Oxygen <=> L-xylo-Hexulonolactone + Hydrogen peroxide (R03184, EC 1.1.3.8). Catalysed by L-gulonolactone oxidase: 117871397. Then: Ascorbate <=> L-xylo-Hexulonolactone (R00647). Non-enzymatic. Alternatively: L-Gulono-1,4-lactone + Oxygen <=> Ascorbate + Hydrogen peroxide (R10053, EC 1.1.3.8). Catalysed by L-gulonolactone oxidase: 117871397.

Further reactions:
myo-Inositol => D-Glucuronate. myo-Inositol + Oxygen <=> D-Glucuronate + H2O (R01184, EC 1.13.99.1). Catalysed by inositol oxygenase: MIOX (117873571).
UDP-glucuronate => D-Glucuronate. UDP-glucuronate + H2O <=> UDP + D-Glucuronate (R08615, EC 2.4.1.17). Catalysed by glucuronosyltransferase: 117878009, 117884789.
D-Glucuronolactone <=> D-Glucarate. D-Glucuronolactone + NAD+ + 2 H2O <=> D-Glucarate + NADH + H+ (R02957, EC 1.2.1.3). Catalysed by aldehyde dehydrogenase (NAD+): ALDH3A2 (117867331), ALDH2 (117887953), ALDH16A1 (117888424); aldehyde dehydrogenase family 9 member A1: ALDH9A1 (117881335); aldehyde dehydrogenase family 7 member A1: ALDH7A1 (117878720).
2,5-Dioxopentanoate <=> 2-Oxoglutarate. 2,5-Dioxopentanoate + NADP+ + H2O <=> 2-Oxoglutarate + NADPH + H+ (R00264, EC 1.2.1.3). Catalysed by aldehyde dehydrogenase (NAD+): ALDH3A2, ALDH2, ALDH16A1.

Compounds on the reference map, across all species:
Pyruvate; 2-Oxoglutarate; UDP-glucose; Ascorbate; GDP-mannose; myo-Inositol; UDP-glucuronate; D-Glucuronate; D-Arabinose; D-Xylulose 5-phosphate; L-Arabinose; D-Galacturonate; 2,5-Dioxopentanoate; L-Arabinonate; D-Tagaturonate; UDP-D-galacturonate; 3-Dehydro-L-gulonate; D-Arabinono-1,4-lactone; 5-Dehydro-4-deoxy-D-glucarate; 2-Dehydro-3-deoxy-L-arabinonate; L-Gulonate; D-Glucarate; D-Arabinonate; D-Galactarate; L-Gulono-1,4-lactone; Monodehydroascorbate; L-Ribulose 5-phosphate; L-Arabinono-1,4-lactone; L-Galactono-1,4-lactone; 2-Hydroxy-3-oxopropanoate; Threonate; L-Galactose; GDP-L-galactose; D-Glucuronolactone; beta-D-Glucuronoside; 3-Dehydro-L-threonate; L-xylo-Hexulonolactone; L-Xylulose 5-phosphate; 2-Dehydro-3-deoxy-D-xylonate; 2-Dehydro-3-deoxy-D-glucarate; 1-Phospho-alpha-D-galacturonate; (4R,5S)-4,5,6-Trihydroxy-2,3-dioxohexanoate; D-Glucuronate 1-phosphate; L-Xylonate; L-Lyxonate; Dehydroascorbate; Dehydro-D-arabinono-1,4-lactone; 3-Dehydro-L-gulonate 6-phosphate; L-Gulose; L-Gulose 1-phosphate; GDP-L-gulose; beta-L-Galactose 1-phosphate; L-Galactonate; L-Ascorbate 6-phosphate; D-Galactaro-1,5-lactone; D-Galactaro-1,4-lactone; L-Galactono-1,5-lactone

Modules complete in this genome:
Ascorbate biosynthesis, animals, glucose-1P => ascorbate (M00129)

Related pathways:
Citrate cycle (TCA cycle); Pentose and glucuronate interconversions; Fructose and mannose metabolism; Amino sugar and nucleotide sugar metabolism; Glyoxylate and dicarboxylate metabolism
